Carbohydrate-active enzymes of one genome, by CAZy family (locus or protein name [GenBank protein]).
Glycoside Hydrolases (GH) in 20 proteins; GlycosylTransferases (GT) in 39 proteins; Carbohydrate Esterases (CE) in 5 proteins; Carbohydrate-Binding Modules (CBM) in 8 proteins

GH3
  QCN28_14630 (NagZ) [XYP82226.1]
GH13
  QCN28_12190 [XYP81753.1]
  QCN28_12195 (TreS) [XYP81754.1]
  QCN28_12220 (TreY) [XYP81759.1]
GH23
  QCN28_23325 [XYP83896.1]
  QCN28_17630 [XYP82800.1]
GH23+CBM50+CBM50
  QCN28_03515 [XYP84793.1]
GH31
  QCN28_04110 [XYP84897.1]
GH73
  QCN28_10830 (FlgJ) [XYP86180.1]
GH77
  QCN28_12215 (MalQ) [XYP81758.1]
GH102
  QCN28_01835 [XYP84468.1]
GH103
  QCN28_07180 (MltB) [XYP85485.1]
  QCN28_06950 [XYP85441.1]
GHnc
  QCN28_17085 [XYP82696.1]
  QCN28_14970 [XYP82288.1]
GT1
  QCN28_21835 [XYP83604.1]
GT2
  QCN28_04810 [XYP85031.1]
  QCN28_15365 (PgaC) [XYP82364.1]
  QCN28_07480 [XYP85545.1]
  QCN28_23650 [XYP83959.1]
  QCN28_05495 (PgaC) [XYP85159.1]
  QCN28_03580 [XYP84805.1]
  QCN28_12550 [XYP81825.1]
GT4
  QCN28_07470 [XYP85543.1]
  QCN28_23595 [XYP83948.1]
  QCN28_20210 [XYP83288.1]
  QCN28_07500 [XYP85549.1]
  QCN28_12525 [XYP81820.1]
  QCN28_23855 [XYP83998.1]
  QCN28_20220 [XYP83290.1]
  QCN28_07485 [XYP85546.1]
  QCN28_23615 [XYP83952.1]
  QCN28_20200 [XYP83286.1]
  QCN28_23255 [XYP83882.1]
  QCN28_23370 [XYP83905.1]
  QCN28_20205 [XYP83287.1]
  QCN28_00900 [XYP84285.1]
GT5
  QCN28_12185 (GlgA) [XYP81752.1]
GT9
  QCN28_23570 (WaaC) [XYP83943.1]
  QCN28_07515 [XYP85552.1]
GT19
  QCN28_11080 (LpxB) [XYP86230.1]
GT28
  QCN28_03980 (MurG) [XYP84873.1]
GT30
  QCN28_23565 [XYP83942.1]
GT51
  QCN28_23935 [XYP84014.1]
  QCN28_02965 (MtgA) [XYP84686.1]
  QCN28_08385 (PbpC) [XYP85713.1]
  QCN28_13345 [XYP81977.1]
GT104
  QCN28_15000 (EarP) [XYP82293.1]
GT107+GT107
  QCN28_12500 [XYP81815.1]
GT119
  QCN28_03975 (FtsW) [XYP84872.1]
  QCN28_02325 (RodA) [XYP84562.1]
GT121
  QCN28_05335 [XYP85130.1]
GT133
  QCN28_23640 [XYP83957.1]
GTnc
  QCN28_05330 [XYP85129.1]
CE4
  QCN28_07495 [XYP85548.1]
  QCN28_21005 [XYP83445.1]
CE4+GH153
  QCN28_15360 (PgaB) [XYP82363.1]
  QCN28_05490 (PgaB) [XYP85158.1]
CE11
  QCN28_04010 (LpxC) [XYP84879.1]
CBM48+GH13
  QCN28_12200 (GlgB) [XYP81755.1]
  QCN28_12210 (TreZ) [XYP81757.1]
  QCN28_12205 (GlgX) [XYP81756.1]
CBM50
  QCN28_18040 [XYP86510.1]
  QCN28_12975 [XYP81905.1]
  QCN28_24200 [XYP84067.1]
  QCN28_21720 (LysM) [XYP83584.1]

This is Bordetella bronchiseptica M2020-4.